N(7)-methylguanine-tRNA biosynthesis in Paracoccus sanguinis

Class: tRNA modification. Proteins placed by automatic annotation (unreviewed entries).

Member: tRNA (guanine(46)-N(7))-methyltransferase (EC 2.1.1.33). Genes: trmB (SAMN05444276_10289, A0A1H2WAL0)
  guanosine(46) in tRNA + S-adenosyl-L-methionine = N(7)-methylguanosine(46) in tRNA + S-adenosyl-L-homocysteine [RHEA:42708]
